Organism: Apilactobacillus ozensis DSM 23829 = JCM 17196. Proteins placed by automatic annotation (unreviewed entries).

Member: UDP-glucose 4-epimerase (EC 5.1.3.2). Genes: FD06_GL000077 (A0A0R2ASQ3)
  UDP-alpha-D-glucose = UDP-alpha-D-galactose [RHEA:22168]

Pathway: galactose metabolism (carbohydrate metabolism) in Apilactobacillus ozensis DSM 23829 = JCM 17196.
